Pathway: Pinene, camphor and geraniol degradation - Mammaliicoccus sciuri
KEGG pathway sscu00907
Organism: Mammaliicoccus sciuri (Prokaryotes > Bacteria > Bacilli > Mammaliicoccus)
The steps and any description are KEGG's general ones. This genome's genes are matched to them by orthology.
Class: Metabolism > Metabolism of terpenoids and polyketides

Reactions
  7-Methyl-3-oxo-6-octenoyl-CoA => 5-Methylhex-4-enoyl-CoA. 7-Methyl-3-oxo-6-octenoyl-CoA + CoA <=> 5-Methylhex-4-enoyl-CoA + Acetyl-CoA (R08091, EC 2.3.1.16). Catalysed by acetyl-CoA acyltransferase: CEP64_00200.
  5-Methyl-3-oxo-4-hexenoyl-CoA => 3-Methylcrotonyl-CoA. 5-Methyl-3-oxo-4-hexenoyl-CoA + CoA <=> 3-Methylcrotonyl-CoA + Acetyl-CoA (R08095, EC 2.3.1.16). Catalysed by acetyl-CoA acyltransferase: CEP64_00200.
